# beta-Lactam resistance - Microbacterium albipurpureum
KEGG pathway malp01501
Organism: Microbacterium albipurpureum (Prokaryotes > Bacteria > Actinomycetota > Microbacterium)
Projected from a reference pathway through KEGG orthologs, so not all of it need apply to this organism.
Class: Human Diseases > Drug resistance: antimicrobial

The beta-lactam antibiotics are the most widely used group of antibiotics, which exert their effect by interfering with the structural crosslinking of peptidoglycans in bacterial cell walls. Over the past decades, a rapid increase in the number of beta-lactam-resistant clinical isolates is observed. Bacterial resistance to beta-lactam antibiotics can be achieved by any of the following strategies: producing inactivating enzymes called beta-lactamases, altering the beta-lactam targets of penicillin-binding proteins (PBPs), reducing transport of beta-lactams into the periplasmic space via changes in porins, and using the mechanisms for exclusion of beta-lactams by way of efflux pumps. Resistance may result from intrinsic properties of organisms, through gene mutations, and through plasmid- and transposon-specified genes.

## Interactions and regulation (reference wiring, genes placed by orthology)
* bla inhibits beta-Lactam antibiotics.
* beta-Lactam antibiotics inhibits QSU92_15850 [ftsI].
* beta-Lactam antibiotics indirectly activates QSU92_04025 [oppD]/QSU92_01660 [oppF]/QSU92_04020 [oppF].
* QSU92_04025 [oppD]/QSU92_01660 [oppF]/QSU92_04020 [oppF] indirectly activates QSU92_00125 [nagZ].

## Genes
* QSU92_00125: glycoside hydrolase family 3 N-terminal domain-containing protein [K01207; EC 3.2.1.52]
* QSU92_01660: ABC transporter ATP-binding protein [K10823]
* QSU92_04025: ABC transporter ATP-binding protein [K15583]
* QSU92_04020: ABC transporter ATP-binding protein [K10823]
* bla (QSU92_12055): (GenBank) class [K17836; EC 3.5.2.6]
* QSU92_15850: penicillin-binding protein 2 [K03587; EC 3.4.16.4]
* QSU92_11305: ABC transporter ATP-binding protein [K02031]
